A KEGG organism pathway
Organism: Georhizobium profundi (Prokaryotes > Bacteria > Alphaproteobacteria > Georhizobium)
The steps and any description are KEGG's general ones. This genome's genes are matched to them by orthology.

[Reactions]
L-Tyrosine => L-Tyrosyl-tRNA(Tyr). ATP + L-Tyrosine + tRNA(Tyr) <=> AMP + Diphosphate + L-Tyrosyl-tRNA(Tyr) (R02918, EC 6.1.1.1). Catalysed by tyrosyl-tRNA synthetase: D5400_11810.
L-Alanine => L-Alanyl-tRNA. ATP + L-Alanine + tRNA(Ala) <=> AMP + Diphosphate + L-Alanyl-tRNA (R03038, EC 6.1.1.7). Catalysed by alanyl-tRNA synthetase: D5400_11095.
L-Arginine => L-Arginyl-tRNA(Arg). ATP + L-Arginine + tRNA(Arg) <=> AMP + Diphosphate + L-Arginyl-tRNA(Arg) (R03646, EC 6.1.1.19). Catalysed by arginyl-tRNA synthetase: D5400_13765.
L-Asparaginyl-tRNA(Asn) => L-Aspartyl-tRNA(Asn). L-Asparaginyl-tRNA(Asn) + L-Glutamate + Orthophosphate + ADP <=> L-Aspartyl-tRNA(Asn) + L-Glutamine + ATP + H2O (R04212, EC 6.3.5.6). Catalysed by aspartyl-tRNA(Asn)/glutamyl-tRNA(Gln) amidotransferase subunit A: gatA (D5400_14360); aspartyl-tRNA(Asn)/glutamyl-tRNA(Gln) amidotransferase subunit B: D5400_14350; aspartyl-tRNA(Asn)/glutamyl-tRNA(Gln) amidotransferase subunit C: gatC (D5400_14370).
L-Cysteine => L-Cysteinyl-tRNA(Cys). ATP + L-Cysteine + tRNA(Cys) <=> AMP + Diphosphate + L-Cysteinyl-tRNA(Cys) (R03650, EC 6.1.1.16). Catalysed by cysteinyl-tRNA synthetase: D5400_15445.
Glutaminyl-tRNA => L-Glutamyl-tRNA(Gln). Glutaminyl-tRNA + L-Glutamate + Orthophosphate + ADP <=> L-Glutamyl-tRNA(Gln) + L-Glutamine + ATP + H2O (R03905, EC 6.3.5.7). Catalysed by aspartyl-tRNA(Asn)/glutamyl-tRNA(Gln) amidotransferase subunit A: gatA; aspartyl-tRNA(Asn)/glutamyl-tRNA(Gln) amidotransferase subunit B: D5400_14350; aspartyl-tRNA(Asn)/glutamyl-tRNA(Gln) amidotransferase subunit C: gatC.
Glycine => Glycyl-tRNA(Gly). ATP + Glycine + tRNA(Gly) <=> AMP + Diphosphate + Glycyl-tRNA(Gly) (R03654, EC 6.1.1.14). Catalysed by glycyl-tRNA synthetase alpha chain: D5400_17480; glycyl-tRNA synthetase beta chain: D5400_17475.
L-Histidine => L-Histidyl-tRNA(His). ATP + L-Histidine + tRNA(His) <=> AMP + Diphosphate + L-Histidyl-tRNA(His) (R03655, EC 6.1.1.21). Catalysed by histidyl-tRNA synthetase: D5400_19025.
L-Isoleucine => L-Isoleucyl-tRNA(Ile). ATP + L-Isoleucine + tRNA(Ile) <=> AMP + Diphosphate + L-Isoleucyl-tRNA(Ile) (R03656, EC 6.1.1.5). Catalysed by isoleucyl-tRNA synthetase: D5400_18950.
L-Leucine => L-Leucyl-tRNA. ATP + L-Leucine + tRNA(Leu) <=> AMP + Diphosphate + L-Leucyl-tRNA (R03657, EC 6.1.1.4). Catalysed by leucyl-tRNA synthetase: D5400_02665.
L-Lysine => L-Lysyl-tRNA. ATP + L-Lysine + tRNA(Lys) <=> AMP + Diphosphate + L-Lysyl-tRNA (R03658, EC 6.1.1.6). Catalysed by lysyl-tRNA synthetase, class I: D5400_05405.
L-Methionine => L-Methionyl-tRNA. ATP + L-Methionine + tRNA(Met) <=> AMP + Diphosphate + L-Methionyl-tRNA (R03659, EC 6.1.1.10). Catalysed by methionyl-tRNA synthetase: D5400_12925.
L-Methionyl-tRNA + 10-Formyltetrahydrofolate <=> Tetrahydrofolate + N-Formylmethionyl-tRNA (R03940, EC 2.1.2.9). Catalysed by methionyl-tRNA formyltransferase: D5400_00375.
L-Phenylalanine => L-Phenylalanyl-tRNA(Phe). ATP + L-Phenylalanine + tRNA(Phe) <=> AMP + Diphosphate + L-Phenylalanyl-tRNA(Phe) (R03660, EC 6.1.1.20). Catalysed by phenylalanyl-tRNA synthetase alpha chain: D5400_01850; phenylalanyl-tRNA synthetase beta chain: D5400_01870.
L-Proline => L-Prolyl-tRNA(Pro). ATP + L-Proline + tRNA(Pro) <=> AMP + Diphosphate + L-Prolyl-tRNA(Pro) (R03661, EC 6.1.1.15). Catalysed by prolyl-tRNA synthetase: D5400_14510.
L-Serine => L-Seryl-tRNA(Ser). ATP + L-Serine + tRNA(Ser) <=> AMP + Diphosphate + L-Seryl-tRNA(Ser) (R03662, EC 6.1.1.11). Catalysed by seryl-tRNA synthetase: D5400_13725.
L-Threonine => L-Threonyl-tRNA(Thr). ATP + L-Threonine + tRNA(Thr) <=> AMP + Diphosphate + L-Threonyl-tRNA(Thr) (R03663, EC 6.1.1.3). Catalysed by threonyl-tRNA synthetase: thrS (D5400_11530).
L-Tryptophan => L-Tryptophanyl-tRNA(Trp). ATP + L-Tryptophan + tRNA(Trp) <=> AMP + Diphosphate + L-Tryptophanyl-tRNA(Trp) (R03664, EC 6.1.1.2). Catalysed by tryptophanyl-tRNA synthetase: trpS (D5400_00125).
L-Valine => L-Valyl-tRNA(Val). ATP + L-Valine + tRNA(Val) <=> AMP + Diphosphate + L-Valyl-tRNA(Val) (R03665, EC 6.1.1.9). Catalysed by valyl-tRNA synthetase: D5400_13810.
L-Aspartate => L-Aspartyl-tRNA(Asp). tRNA(Asp) + L-Aspartate + ATP <=> L-Aspartyl-tRNA(Asp) + Diphosphate + AMP (R05577, EC 6.1.1.12). Catalysed by aspartyl-tRNA synthetase: aspS (D5400_15080).
L-Glutamate => L-Glutamyl-tRNA(Glu). tRNA(Glu) + L-Glutamate + ATP <=> L-Glutamyl-tRNA(Glu) + Diphosphate + AMP (R05578, EC 6.1.1.17). Catalysed by glutamyl-tRNA synthetase: D5400_10935, D5400_13515.
L-Serine => L-Seryl-tRNA(Sec). ATP + L-Serine + tRNA(Sec) <=> AMP + Diphosphate + L-Seryl-tRNA(Sec) (R08218, EC 6.1.1.11). Catalysed by seryl-tRNA synthetase: D5400_13725.

[Other genes on the map]
D5400_14325: tRNA-Glu [K14224]
D5400_20695: tRNA-Ile [K14227]
D5400_12105: tRNA-Trp [K14235]

Name of this pathway: Aminoacyl-tRNA biosynthesis - Georhizobium profundi
KEGG pathway abaw00970
Class: Genetic Information Processing > Translation
